Organism: Rhynchosporium agropyri. Proteins placed by automatic annotation (unreviewed entries).

Member: glycogen(starch) synthase (EC 2.4.1.11). Genes: RAG0_06080 (A0A1E1KJJ8)
  [(1->4)-alpha-D-glucosyl](n) + UDP-alpha-D-glucose = [(1->4)-alpha-D-glucosyl](n+1) + UDP + H(+) [RHEA:18549]
Other members. Genes: RAG0_14037 (A0A1E1LHH4)

Pathway: glycogen biosynthesis (glycan biosynthesis) in Rhynchosporium agropyri.
